Organism: Phyllostachys edulis
Source: MapMan bin assignment (PLAZA 5.0)

Genes assigned to this bin (3):
- PH02Gene33801
- PH02Gene03026
- PH02Gene19842

MapMan bin: RNA biosynthesis > RNA polymerase II-dependent transcription > transcription co-activation > MEDIATOR complex > head module > component MED20
Identifier: 15.3.4.4.1.7
Parent bin: RNA biosynthesis > RNA polymerase II-dependent transcription > transcription co-activation > MEDIATOR complex > head module
